MapMan bin: Chromatin organisation > DNA methylation > RNA-directed DNA methylation (RdDM) pathway > DNA methylation accessory complex (DDR) > component DMS3
Species: Quercus lobata
Database: MapMan bin assignment (PLAZA 5.0)
Identifier: 12.5.1.14.2
Parent bin: Chromatin organisation > DNA methylation > RNA-directed DNA methylation (RdDM) pathway > DNA methylation accessory complex (DDR)

Genes assigned to this bin (2):
- QL09p008790
- QL09p008921
